ANXA1: predicted functional interactions
Reactome functional interaction network. Organism: Homo sapiens.

- ANXA1 has a predicted functional interaction (classifier score) with ACTG1 (0.88), ALDOA (0.88), ANXA4 (0.92), ANXA5 (0.93), BAG3 (0.91), CNN2 (0.88), DDX17 (0.88), DHX15 (0.88), FANCD2 (0.91), GAPDH (0.88), HSBP1 (0.92), HSPA1B (0.88), HSPA8 (0.88), IKBKG (0.91), RBM14 (0.88), SOD1 (0.89), TRIM25 (0.88), XRCC6 (0.88), YWHAQ (0.93), YWHAZ (0.89).